1-deoxy-D-xylulose 5-phosphate biosynthesis in Clostridium celatum DSM 1785

Class: Metabolic intermediate biosynthesis. Proteins placed by automatic annotation (unreviewed entries).

Sub-pathway: 1-deoxy-D-xylulose 5-phosphate from D-glyceraldehyde 3-phosphate and pyruvate
Step 1 of 1: 1-deoxy-D-xylulose-5-phosphate synthase (EC 2.2.1.7). Genes: dxs (HMPREF0216_01606, L1QGA9)
  D-glyceraldehyde 3-phosphate + pyruvate + H(+) = 1-deoxy-D-xylulose 5-phosphate + CO2 [RHEA:12605]

Not placed at a step:
Other members. Genes: HMPREF0216_01350 (L1QIM1)
